Selenocysteinyl-tRNA(Sec) biosynthesis in Krasilnikoviella flava

Class: Aminoacyl-tRNA biosynthesis. Proteins placed by automatic annotation (unreviewed entries).

Sub-pathway: L-seryl-tRNA(Sec) from L-serine and tRNA(Sec)
Step 1 of 1: serine--tRNA ligase (EC 6.1.1.11). Genes: serS (SAMN04324258_1643, A0A1T5JY17)
  tRNA(Sec) + L-serine + ATP = L-seryl-tRNA(Sec) + AMP + diphosphate + H(+) [RHEA:42580]
  tRNA(Ser) + L-serine + ATP = L-seryl-tRNA(Ser) + AMP + diphosphate + H(+) [RHEA:12292]
